Peptidoglycan biosynthesis in [Borrelia] chilensis

Class: Cell wall biogenesis. Proteins placed by automatic annotation (unreviewed entries).

Member: D-alanine--D-alanine ligase (EC 6.3.2.4). Genes: ddl (OY14_00965, A0A0A7UUS6)
  2 D-alanine + ATP = D-alanyl-D-alanine + ADP + phosphate + H(+) [RHEA:11224]
Member: UDP-N-acetylmuramate dehydrogenase (EC 1.3.1.98). Genes: murB (OY14_02965, A0A0A7UVT0)
  UDP-N-acetyl-alpha-D-muramate + NADP(+) = UDP-N-acetyl-3-O-(1-carboxyvinyl)-alpha-D-glucosamine + NADPH + H(+) [RHEA:12248]
Member: UDP-N-acetylmuramoyl-L-alanine--D-glutamate ligase (EC 6.3.2.9). Genes: murD (OY14_02900, A0A0A7UY75)
  UDP-N-acetyl-alpha-D-muramoyl-L-alanine + D-glutamate + ATP = UDP-N-acetyl-alpha-D-muramoyl-L-alanyl-D-glutamate + ADP + phosphate + H(+) [RHEA:16429]
Member: UDP-N-acetylglucosamine 1-carboxyvinyltransferase (EC 2.5.1.7). Genes: murA (OY14_02355, A0A0A7UXX6)
  phosphoenolpyruvate + UDP-N-acetyl-alpha-D-glucosamine = UDP-N-acetyl-3-O-(1-carboxyvinyl)-alpha-D-glucosamine + phosphate [RHEA:18681]
Member: UDP-N-acetylmuramate--L-alanine ligase (EC 6.3.2.8). Genes: murC (OY14_04095, A0A0A7V339)
  UDP-N-acetyl-alpha-D-muramate + L-alanine + ATP = UDP-N-acetyl-alpha-D-muramoyl-L-alanine + ADP + phosphate + H(+) [RHEA:23372]
Member: UDP-N-acetylmuramoyl-tripeptide--D-alanyl-D-alanine ligase (EC 6.3.2.10). Genes: OY14_01505 (A0A0A7V1Q6)
  D-alanyl-D-alanine + UDP-N-acetyl-alpha-D-muramoyl-L-alanyl-gamma-D-glutamyl-meso-2,6-diaminopimelate + ATP = UDP-N-acetyl-alpha-D-muramoyl-L-alanyl-gamma-D-glutamyl-meso-2,6-diaminopimeloyl-D-alanyl-D-alanine + ADP + phosphate + H(+) [RHEA:28374]
Member: phospho-N-acetylmuramoyl-pentapeptide-transferase (EC 2.7.8.13). Genes: mraY (OY14_01500, A0A0A7UV36)
  UDP-N-acetyl-alpha-D-muramoyl-L-alanyl-gamma-D-glutamyl-meso-2,6-diaminopimeloyl-D-alanyl-D-alanine + di-trans,octa-cis-undecaprenyl phosphate = di-trans,octa-cis-undecaprenyl diphospho-N-acetyl-alpha-D-muramoyl-L-alanyl-D-glutamyl-meso-2,6-diaminopimeloyl-D-alanyl-D-alanine + UMP [RHEA:28386]
Member: undecaprenyldiphospho-muramoylpentapeptide beta-N-acetylglucosaminyltransferase (EC 2.4.1.227). Genes: murG (OY14_03840, A0A0A7V2W8)
  di-trans,octa-cis-undecaprenyl diphospho-N-acetyl-alpha-D-muramoyl-L-alanyl-D-glutamyl-meso-2,6-diaminopimeloyl-D-alanyl-D-alanine + UDP-N-acetyl-alpha-D-glucosamine = di-trans,octa-cis-undecaprenyl diphospho-[N-acetyl-alpha-D-glucosaminyl-(1->4)]-N-acetyl-alpha-D-muramoyl-L-alanyl-D-glutamyl-meso-2,6-diaminopimeloyl-D-alanyl-D-alanine + UDP + H(+) [RHEA:31227]
Other members. Genes: murJ (OY14_04065, A0A0A7UWH4), murE (OY14_00970, A0A0A7V1F6)
